Organism: Thermincola carboxydiphila. Proteins placed by automatic annotation (unreviewed entries).

Sub-pathway: S-adenosyl-L-methionine from L-methionine
Step 1 of 1: methionine adenosyltransferase (EC 2.5.1.6). Genes: metK (Tfer_2712, A0A0L6VZG5)
  L-methionine + ATP + H2O = S-adenosyl-L-methionine + phosphate + diphosphate [RHEA:21080]

Pathway: S-adenosyl-L-methionine biosynthesis (amino-acid biosynthesis) in Thermincola carboxydiphila.
